One subsystem of Path2Models BMID000000140895, a genome-scale metabolic model of Caldicellulosiruptor kristjanssonii (strain ATCC 700853 / DSM 12137 / I77R1B): 1 reaction and 1 gene.
The model assigns no subsystems; reactions are grouped by the KEGG pathway of their KEGG reaction, so a group may be only a fragment of its pathway. Arrows are two-way because the pipeline did not curate directions.

reaction | equation | compartment | EC | gene rule | PMID
R05551 | H2O + acrylamide <=> acrylate + NH4(+) | intracellular | 3.5.1.4, 3.5.1.49 | MetaCyc_GI3P_1997_MONOMER | -

Subsystem: Styrene degradation